perindopril pharmacodynamics pathway
Heterocephalus glaber, Rat Genome Database Pathway Ontology annotations

The pathway of perindopril-target interaction and of the biochemical or physiological responses to drug. The drug is an ACE inhibitor used for the treatment of hypertension and also for other cardiovascular and kidney diseases. Genetic variations can cause differences in the response of the organism to the drug.

Identifier: PW:0001718
Parent terms: is a ACE inhibitor pharmacodynamics pathway; is a perindopril drug pathway
Evidence codes: ISO sequence orthology

Genes annotated directly: ISO from SMPDB (4):
- Ace (angiotensin I converting enzyme)
- Agt (angiotensinogen)
- Agtr1 (angiotensin II receptor type 1)
- Ren (renin)
